Organism: Nostoc punctiforme PCC 73102. Proteins placed by automatic annotation (unreviewed entries).

Member: anhydro-N-acetylmuramic acid kinase (EC 2.7.1.170). Genes: anmK (Npun_R0295, B2J4V8)
  1,6-anhydro-N-acetyl-beta-muramate + ATP + H2O = N-acetyl-D-muramate 6-phosphate + ADP + H(+) [RHEA:24952]

Pathway: 1,6-anhydro-N-acetylmuramate degradation (amino-sugar metabolism) in Nostoc punctiforme PCC 73102.
